lipid-dependent phytate biosynthesis I (via Ins(1,4,5)P3)

Organism: Miscanthus sinensis
Source: MsinensisCyc enzyme list, placed on PMN pathways by enzyme name (computationally predicted pathway/genome database)

Reaction steps:
1. D-myo-inositol (1,4,5)-trisphosphate + ATP => H+ + D-myo-inositol (1,4,5,6)-tetrakisphosphate + ADP (EC 2.7.1.151; 2.7.1.151-RXN)
   enzyme: myo-inositol-1,4,5-trisphosphate 6-kinase, encoded by Misin07G355100, Misin08G150900, Misin02G324300
2. D-myo-inositol (1,4,5,6)-tetrakisphosphate + ATP => H+ + D-myo-inositol 1,3,4,5,6-pentakisphosphate + ADP (EC 2.7.1.151; RXN-7162)
   enzyme: myo-inositol (1,4,5,6)-tetrakisphosphate 3-phosphatase, encoded by Misin07G355100, Misin08G150900, Misin02G324300
3. ATP + D-myo-inositol 1,3,4,5,6-pentakisphosphate => ADP + phytate + H+ (EC 2.7.1.158; RXN-7163)
   enzyme: inositol-1,3,4,5,6-pentakisphosphate 2-kinase, encoded by Misin11G263100, Misin09G046100
4. D-myo-inositol (1,4,5,6)-tetrakisphosphate + ATP => H+ + D-myo-inositol (1,2,4,5,6)-pentakisphosphate + ADP (EC 2.7.1; RXN-7182)
   no enzyme is linked to this step in the database
   follows step 1

Genes (5): Misin07G355100, Misin08G150900, Misin02G324300, Misin11G263100, Misin09G046100

Identifier: PWY-4541
Synonyms: lipid-dependent phytic acid biosynthesis I (via Ins(1,4,5)P3); lipid-dependent InsP6 biosynthesis I (via Ins(1,4,5)P3)
Pathway class: Cyclitol Degradation; Cyclitols Biosynthesis
Linked pathways: D-myo-inositol 1,3,4,5,6-pentakisphosphate -> lipid-dependent phytate biosynthesis II (via Ins(1,3,4)P3); D-myo-inositol (1,4,5)-trisphosphate -> phospholipases

Summary (from the reference record of this pathway):
General Information: Phytate (phytic acid) is the most abundant myo-inositol phosphate (hexakisphosphate) in plant cells. Phytate serves as a storage form of myo-inositol, phosphate and mineral nutrients for utilization during seed germination and seedling growth. It is deposited within single-membrane storage organelles referred to as protein bodies and is usually present as mixed complexes with minerals (K+, Mg2+, Ca2+, Fe2+, Zn2+) known as phytin [PMID 11590064, 8744268]. Up to 80% of the total seed phosphorus is stored in phytin [PMID 15700415]. Although phytate is found in large quantities in seeds, it is also present in other plant tissues and organs such as pollen, roots, tuber and turions (for review see [PMID 14568069]). The potential of phytate to form very stable complexes with mineral and proteins confers upon this molecule its notorious antinutritional properties. Humans and monogastric animals lack the hydrolytic phytases in their digestive tract. Therefore, the high concentrations of phytate in food grains and its ability to chelate mineral cations compromise mineral absorption. Undigested phytate in animal waste also contributes to eutrophication and environmental phosphorus pollution [PMID 11590064, 11906835]. Currently, little is known of the biosynthesis of phytate. There appears to be several routes of synthesis: a lipid-dependent route which uses Ins(1,4,5)P3 produced from phosphatidylinositol 4,5-biphosphate hydrolysis by phospholipase C (see phospholipases), and a lipid-independent route relying on the phosphorylation of myo-inositol or Ins(3)P. This Pathway in Plants: In this pathway, phytate is obtained from the successive phosphorylation of Ins(1,4,5)P3. This latter compound is released from PtdIns(4,5)P2 (phosphatidylinositol 4,5-biphosphate) by the action of a specific phospholipase C. The following phosphorylation steps are catalyzed by two enzymes: an Ins(1,4,5)P3 3-/5-/6-kinase, which in Arabidopsis thaliana is encoded by two genes, AtIPK2α andAtIPK2β; and an inositol polyphosphate 2-kinase, encoded by the Arabidopsis AtIPK1 gene. All of these proteins can catalyze the conversion of several inositol phosphates.
